Organism: Carica papaya
Source: MapMan bin assignment (PLAZA 5.0)

Genes assigned to this bin (2):
- Cpa.g.sc115.32
- Cpa.g.sc9.132

MapMan bin: Chromatin organisation > DNA methylation > cytosine methylation reader activities > methylation reader (MBD1-4/12)
Identifier: 12.5.4.1
Parent bin: Chromatin organisation > DNA methylation > cytosine methylation reader activities
